Clusters of the STRING functional association network
Organism: Nitratireductor aquibiodomus

Isoprenoid synthase domain superfamily, and Prenyltransferase: A33O_08781; ubiA; A33O_00850; A33O_05530; A33O_05005
Mixed, incl. Protein lipoylation, and SGNH hydrolase-type esterase domain: A33O_04281; lipA; A33O_04271; A33O_04261; A33O_04256; lipB
CDP-alcohol phosphatidyltransferase, and Glycerolipid biosynthetic process: A33O_17984; A33O_06537; A33O_13408; A33O_02808; A33O_02803; A33O_02798; A33O_02793; GCA_001696575_04066; A33O_05580; A33O_05825; A33O_05835
CDP-alcohol phosphatidyltransferase, and Ribosomal RNA adenine methyltransferase KsgA/Erm: A33O_17984; A33O_13408; A33O_05580; A33O_05825; A33O_05835
Mostly uncharacterized, incl. Signal peptidase (SPase) II, and Extrinsic component of membrane: A33O_08801; A33O_08786; A33O_08776; GCA_001696575_00684; A33O_21161; A33O_21146; A33O_08231; GCA_001696575_02969; A33O_08221; lspA; A33O_08211; A33O_08206; A33O_19634
Mixed, incl. Extrinsic component of membrane, and Phosphate acyltransferases: A33O_08801; A33O_08786; A33O_08776; GCA_001696575_00684; A33O_08231; A33O_19634
Mixed, incl. Signal peptidase (SPase) II, and Negative regulation of secretion: GCA_001696575_02969; A33O_08221; lspA; A33O_08211; A33O_08206
Mixed, incl. Cytochrome complex assembly, and Oxidoreductase activity, acting on a sulfur group of donors: GCA_001696575_00053; GCA_001696575_00054; GCA_001696575_00055; GCA_001696575_00056; GCA_001696575_00057; GCA_001696575_00058; GCA_001696575_00059; GCA_001696575_00060; GCA_001696575_00061; GCA_001696575_00062; GCA_001696575_00063; GCA_001696575_00064; A33O_21411; GCA_001696575_00259; A33O_05945; A33O_01752; A33O_01747; A33O_01742; A33O_01737; A33O_01732; A33O_01727; A33O_01722; A33O_01717; A33O_11512; A33O_12399; A33O_12744; A33O_12749; msrB; msrA; A33O_16859; A33O_10436; A33O_07360; A33O_13553; GCA_001696575_02488; A33O_22454; ccmC; A33O_22444; A33O_22439; A33O_22434; msrA-2; A33O_08001; A33O_21893; GCA_001696575_03985; A33O_19154; A33O_09914; A33O_09909; ccmE; A33O_09899
Mixed, incl. Cytochrome complex assembly, and Thioredoxin domain: GCA_001696575_00056; A33O_21411; A33O_05945; A33O_01752; A33O_01747; A33O_01742; A33O_01737; A33O_01732; A33O_01727; A33O_01722; A33O_01717; msrB; msrA; A33O_16859; A33O_10436; A33O_07360; A33O_13553; GCA_001696575_02488; A33O_22454; ccmC; A33O_22444; A33O_22439; A33O_22434; msrA-2; A33O_08001; A33O_21893; GCA_001696575_03985; A33O_19154; A33O_09914; A33O_09909; ccmE; A33O_09899
Thioredoxin domain, and Oxidoreductase activity, acting on a sulfur group of donors, disulfide as acceptor: GCA_001696575_00056; A33O_21411; A33O_05945; A33O_01752; A33O_01747; A33O_01742; A33O_01737; A33O_01732; A33O_01727; A33O_01722; A33O_01717; msrB; msrA; A33O_16859; A33O_10436; A33O_07360; A33O_13553; A33O_22439; msrA-2; A33O_08001; A33O_21893; GCA_001696575_03985; A33O_19154
Thioredoxin domain, and Oxidoreductase activity, acting on a sulfur group of donors, disulfide as acceptor: GCA_001696575_00056; A33O_21411; A33O_05945; msrB; msrA; A33O_16859; A33O_07360; A33O_13553; A33O_22439; msrA-2; A33O_08001; A33O_21893; GCA_001696575_03985; A33O_19154
Mixed, incl. Thioredoxin, and ferredoxin-NADP+ reductase activity: A33O_21411; A33O_07360; A33O_13553; A33O_22439; A33O_08001; A33O_21893; GCA_001696575_03985
Mixed, incl. mRNA processing, and UTP metabolic process: GCA_001696575_00600; prfB; infB; ndk; rnc
Oxidoreductase activity, acting on a sulfur group of donors, disulfide as acceptor: GCA_001696575_00056; msrB; msrA; A33O_16859; msrA-2
Thioredoxin domain, and Two-component sensor kinase N-terminal: A33O_01752; A33O_01747; A33O_01742; A33O_01737; A33O_01732; A33O_01727; A33O_01722
Heme transmembrane transporter activity, and Signal-anchor: GCA_001696575_02488; A33O_22454; ccmC; A33O_09914; A33O_09909; ccmE; A33O_09899
Mixed, incl. E1-E2 ATPase, and Pyridine nucleotide-disulphide oxidoreductase: GCA_001696575_00053; GCA_001696575_00054; GCA_001696575_00055; GCA_001696575_00057; GCA_001696575_00058; GCA_001696575_00059; GCA_001696575_00060; GCA_001696575_00061; GCA_001696575_00062; GCA_001696575_00063; GCA_001696575_00064; GCA_001696575_00259; A33O_11512; A33O_12399; A33O_12744; A33O_12749
Mixed, incl. Pyridine nucleotide-disulphide oxidoreductase, and Acid phosphatase homologues: GCA_001696575_00053; GCA_001696575_00054; GCA_001696575_00055; GCA_001696575_00057; GCA_001696575_00058; GCA_001696575_00059; GCA_001696575_00060; GCA_001696575_00061; GCA_001696575_00062; GCA_001696575_00063; GCA_001696575_00064
Pyridine nucleotide-disulphide oxidoreductase, and Response to metal ion: GCA_001696575_00058; GCA_001696575_00060; GCA_001696575_00061; GCA_001696575_00063; GCA_001696575_00064
E1-E2 ATPase, and Cation efflux family: GCA_001696575_00259; A33O_11512; A33O_12399; A33O_12744; A33O_12749
Mostly uncharacterized, incl. CrcB-like protein, Camphor Resistance (CrcB), and Cation efflux family: GCA_001696575_00023; GCA_001696575_00024; GCA_001696575_00025; GCA_001696575_00028; GCA_001696575_00029; GCA_001696575_00030; GCA_001696575_00032; GCA_001696575_00033; GCA_001696575_00034; GCA_001696575_00035; GCA_001696575_00036; GCA_001696575_00037; GCA_001696575_00038; GCA_001696575_00041; GCA_001696575_00042; GCA_001696575_00044; GCA_001696575_00045; GCA_001696575_00046; GCA_001696575_00047; GCA_001696575_00048; GCA_001696575_00049; GCA_001696575_00050; GCA_001696575_00051; GCA_001696575_00052
Mixed, incl. Regulation of proton transport, and AhpC/TSA family: GCA_001696575_00028; GCA_001696575_00029; GCA_001696575_00030; GCA_001696575_00032; GCA_001696575_00033; GCA_001696575_00034; GCA_001696575_00035; GCA_001696575_00036; GCA_001696575_00037; GCA_001696575_00038; GCA_001696575_00041; GCA_001696575_00042; GCA_001696575_00044
Mixed, incl. AhpC/TSA family, and Protein of unknown function, DUF: GCA_001696575_00032; GCA_001696575_00035; GCA_001696575_00036; GCA_001696575_00037; GCA_001696575_00038; GCA_001696575_00041; GCA_001696575_00042
Mixed, incl. Fluoride transmembrane transport, and Domain of unknown function (DUF1127): GCA_001696575_00048; GCA_001696575_00049; GCA_001696575_00050; GCA_001696575_00051; GCA_001696575_00052
Mixed, incl. Glutathione metabolism, and BolA protein: A33O_17954; A33O_10638; A33O_17629; A33O_17634; A33O_16939; A33O_11827; A33O_10416; gshB; GCA_001696575_02544; A33O_20241; A33O_14055; A33O_17414; GCA_001696575_03368; A33O_17439; A33O_17444; A33O_17449; GCA_001696575_03418; A33O_20865; A33O_19219; A33O_23374; A33O_23369; A33O_23364; pepA; A33O_10374; A33O_10364; A33O_10359; A33O_10354; A33O_10034; pepN
Glutathione metabolism, and BolA protein: A33O_17954; A33O_10638; A33O_17629; A33O_17634; A33O_16939; A33O_10416; gshB; GCA_001696575_02544; A33O_20241; A33O_14055; A33O_17414; GCA_001696575_03368; A33O_17439; A33O_17444; A33O_17449; GCA_001696575_03418; A33O_19219; A33O_23374; A33O_23369; A33O_23364; pepA; A33O_10034; pepN
Glutathione metabolic process, and Aminopeptidase: A33O_17954; A33O_10638; A33O_17629; A33O_17634; A33O_16939; A33O_10416; gshB; GCA_001696575_02544; A33O_14055; GCA_001696575_03418; A33O_19219; A33O_23374; A33O_23369; A33O_23364; pepA; A33O_10034; pepN
Glutathione biosynthetic process, and Macro domain-like: A33O_16939; gshB; A33O_14055; GCA_001696575_03418; pepA; pepN
Glutathione S-transferase, C-terminal, and Glutathione S-transferase, N-terminal domain: A33O_17954; A33O_10638; A33O_10416; GCA_001696575_02544; A33O_19219; A33O_10034
Mixed, incl. BolA protein, and Glutaredoxin: A33O_20241; A33O_17414; GCA_001696575_03368; A33O_17439; A33O_17444; A33O_17449
Mixed, incl. Supramolecular complex, and MSF-type transporter YcaD-like: A33O_11827; A33O_20865; A33O_10374; A33O_10364; A33O_10359; A33O_10354
Mixed, incl. Secondary active transmembrane transporter activity, and Mechanosensitive ion channel activity: A33O_04553; A33O_06340; A33O_06345; A33O_01672; A33O_01667; A33O_20966; aat; A33O_22110; A33O_16165; A33O_16180; A33O_15021; A33O_19084; A33O_21918; A33O_01520; fabG; A33O_01505; A33O_01475; GCA_001696575_02096; A33O_22414; A33O_22399; A33O_09194; A33O_09359; A33O_19996; A33O_20001; A33O_20006; pstB; A33O_20016; mscL; A33O_05495; A33O_05505; A33O_08281; murJ; GCA_001696575_02963; A33O_19609; trkA; A33O_00225; GCA_001696575_03224; A33O_00240; murI; trmJ; A33O_17514; A33O_07282; bpt; A33O_07292; A33O_20855; ppk; A33O_23154; A33O_05555; A33O_10284; A33O_10279; A33O_10274; glnE
Mixed, incl. Phosphate ion transport, and Phosphoric diester hydrolase activity: A33O_04553; A33O_01672; A33O_01667; aat; A33O_22110; A33O_16165; A33O_15021; A33O_22399; A33O_09359; A33O_19996; A33O_20001; A33O_20006; pstB; A33O_20016; A33O_05495; A33O_05505; A33O_08281; murJ; GCA_001696575_02963; A33O_00225; GCA_001696575_03224; A33O_00240; A33O_20855; ppk; A33O_23154; glnE
Mixed, incl. Phosphate ion transport, and Ppx/GppA phosphatase: A33O_01672; A33O_01667; A33O_22110; A33O_15021; A33O_22399; A33O_19996; A33O_20001; A33O_20006; pstB; A33O_20016; A33O_05495; A33O_05505; A33O_00225; GCA_001696575_03224; A33O_00240; A33O_20855; ppk
Phosphate ion transport, and Ppx/GppA phosphatase: A33O_15021; A33O_19996; A33O_20001; A33O_20006; pstB; A33O_20016; A33O_05495; A33O_05505; A33O_20855; ppk
Phosphate ion transport: A33O_19996; A33O_20001; A33O_20006; pstB; A33O_20016
Proton-transporting ATP synthase complex: atpF; atpF-2; A33O_00785; atpB; A33O_00775; ppa; atpH; atpA; atpG; atpD; atpC
Mixed, incl. Endoribonuclease L-PSP/chorismate mutase-like, and Phytase-like domain: A33O_22110; A33O_22399; A33O_00225; GCA_001696575_03224; A33O_00240
Mixed, incl. GlnD PII-uridylyltransferase, and Acyltransferase family: A33O_16165; A33O_09359; A33O_08281; murJ; GCA_001696575_02963; glnE
Mixed, incl. Potassium ion transport, and Sodium/calcium exchanger protein: A33O_20966; A33O_19084; A33O_21918; A33O_01520; fabG; A33O_01505; A33O_01475; GCA_001696575_02096; A33O_22414; A33O_09194; mscL; trkA; murI; trmJ; A33O_17514; A33O_07282; bpt; A33O_07292; A33O_05555; A33O_10284; A33O_10279; A33O_10274
